Ligand: ROBO3
Organism: Gallus gallus

Receptors in cell-cell communication lists:
- NCAM1 (Neural cell adhesion molecule 1): listed by ConnectomeDB2025; inferred from the human pair; PMID 16226035
- ROBO1: listed by ConnectomeDB2025; inferred from the human pair; PMID 16226035
- ROBO3: listed by ConnectomeDB2025; inferred from the human pair; PMID 16226035